Pathway: Glutathione metabolism - Hypericibacter adhaerens
KEGG pathway hadh00480
Organism: Hypericibacter adhaerens (Prokaryotes > Bacteria > Alphaproteobacteria > Hypericibacter)
Derived from the reference map by orthology, which does not show that the pathway is active here.
Class: Metabolism > Metabolism of other amino acids

## Glutathione biosynthesis, glutamate => glutathione (module M00118, complete in this genome)
1. L-Glutamate => gamma-L-Glutamyl-L-cysteine. ATP + L-Glutamate + L-Cysteine <=> ADP + Orthophosphate + gamma-L-Glutamyl-L-cysteine (R00894, EC 6.3.2.2). Catalysed by glutamate---cysteine ligase: gsh1 (FRZ61_07670).
2. gamma-L-Glutamyl-L-cysteine => Glutathione. ATP + gamma-L-Glutamyl-L-cysteine + Glycine <=> ADP + Orthophosphate + Glutathione (R00497, EC 6.3.2.3). Catalysed by glutathione synthase: gshB (FRZ61_49860).

## Further reactions
- 5-Oxoproline => L-Glutamate. ATP + 5-Oxoproline + 2 H2O <=> ADP + Orthophosphate + L-Glutamate (R00251, EC 3.5.2.9). Catalysed by 5-oxoprolinase (ATP-hydrolysing): oplaH (FRZ61_11670); 5-oxoprolinase (ATP-hydrolysing) subunit A: FRZ61_06670; 5-oxoprolinase (ATP-hydrolysing) subunit C: FRZ61_06640.
- NADPH + Glutathione disulfide => NADP+ + Glutathione. 2 Glutathione + NADP+ <=> Glutathione disulfide + NADPH + H+ (R00115, EC 1.8.1.7). Catalysed by glutathione reductase (NADPH): gor (FRZ61_36450).
- Glutathione => Glutathione disulfide. Hydrogen peroxide + 2 Glutathione <=> Glutathione disulfide + 2 H2O (R00274, EC 1.11.1.9). Catalysed by glutathione peroxidase: FRZ61_16110.
- Glutathione => Cys-Gly + L-Glutamate. Glutathione + H2O <=> Cys-Gly + L-Glutamate (R00494, EC 3.4.19.13). Catalysed by gamma-glutamyltranspeptidase / glutathione hydrolase: ggt (FRZ61_05270), FRZ61_06950, FRZ61_14380, ggt (FRZ61_27950), ggt (FRZ61_27960), FRZ61_27970, FRZ61_47900.
- Cys-Gly => Glycine + L-Cysteine. Cys-Gly + H2O <=> L-Cysteine + Glycine (R00899, EC 3.4.11.1). Catalysed by leucyl aminopeptidase: FRZ61_04520, pepA (FRZ61_15340), pepA (FRZ61_30800).
- Glutathione + L-Amino acid => (5-L-Glutamyl)-L-amino acid + Cys-Gly. Glutathione + L-Amino acid <=> Cys-Gly + (5-L-Glutamyl)-L-amino acid (R01262, EC 2.3.2.2). Catalysed by gamma-glutamyltranspeptidase / glutathione hydrolase: ggt, FRZ61_06950, FRZ61_14380, FRZ61_27970, FRZ61_47900.
- RX + Glutathione => R-S-Glutathione. RX + Glutathione <=> Halide + R-S-Glutathione (R03522, EC 2.5.1.18). Catalysed by glutathione S-transferase: FRZ61_02270, FRZ61_02330, gst1 (FRZ61_03810), FRZ61_04510, FRZ61_04650, gst (FRZ61_09390), FRZ61_10000, FRZ61_14460, gst (FRZ61_20670), FRZ61_27330, gst10 (FRZ61_31300), FRZ61_38740, FRZ61_39920, FRZ61_41490, FRZ61_43040, gst (FRZ61_45570), gst (FRZ61_46510), gst (FRZ61_52110).
- R-S-Glutathione => R-S-Cysteinylglycine + L-Glutamate. R-S-Glutathione + H2O <=> R-S-Cysteinylglycine + L-Glutamate (R03916, EC 2.3.2.2). Catalysed by gamma-glutamyltranspeptidase / glutathione hydrolase: ggt, FRZ61_06950, FRZ61_14380, FRZ61_27970, FRZ61_47900.
- R-S-Cysteinylglycine => S-Substituted L-cysteine + Glycine. R-S-Cysteinylglycine + H2O <=> S-Substituted L-cysteine + Glycine (R04951, EC 3.4.11.1). Catalysed by leucyl aminopeptidase: FRZ61_04520, pepA.
- Glutathione <=> Cys-Gly + 5-Oxoproline (R11861, EC 4.3.2.7). Catalysed by glutathione-specific gamma-glutamylcyclotransferase: FRZ61_26120, FRZ61_44480.
- Glutathione => Glutathione disulfide. 2 Glutathione + ROOH <=> Glutathione disulfide + H2O + ROH (R12578, EC 1.11.1.27). Catalysed by glutaredoxin/glutathione-dependent peroxiredoxin: FRZ61_07870.
- NADP+ => NADPH. Isocitrate + NADP+ <=> 2-Oxoglutarate + CO2 + NADPH + H+ (R00267, EC 1.1.1.42). Catalysed by isocitrate dehydrogenase: FRZ61_34300.
- L-Ornithine => Putrescine. L-Ornithine <=> Putrescine + CO2 (R00670, EC 4.1.1.17). Catalysed by ornithine decarboxylase: FRZ61_07150, FRZ61_17410.

## Modules complete in this genome
- Glutathione biosynthesis, glutamate => glutathione (M00118)
